MapMan bin: Phytohormone action > ethylene > biosynthesis
Species: Cardamine hirsuta
Database: MapMan bin assignment (PLAZA 5.0)
Identifier: 11.5.1
Parent bin: Phytohormone action > ethylene
Child terms with annotated genes: Phytohormone action > ethylene > biosynthesis > 1-aminocyclopropane-1-carboxylate (ACC) synthase (8); Phytohormone action > ethylene > biosynthesis > 1-aminocyclopropane-1-carboxylate (ACC) oxidase (5); Phytohormone action > ethylene > biosynthesis > regulatory substrate adaptor of CUL3-BTB E3 ubiquitin ligase (ETO) (3)

Phytohormone action > ethylene > biosynthesis > 1-aminocyclopropane-1-carboxylate (ACC) synthase (8):
CARHR000890, CARHR114120, CARHR158770, CARHR233740, CARHR246160, CARHR255310, CARHR259250, CARHR279800

Phytohormone action > ethylene > biosynthesis > 1-aminocyclopropane-1-carboxylate (ACC) oxidase (5):
- CARHR049540
- CARHR004440
- CARHR110030
- CARHR070820
- CARHR012350

Phytohormone action > ethylene > biosynthesis > regulatory substrate adaptor of CUL3-BTB E3 ubiquitin ligase (ETO) (3):
CARHR272380, CARHR161400, CARHR250980
